Organism: Sphingobium jiangsuense. Proteins placed by automatic annotation (unreviewed entries).

Sub-pathway: pyridoxine 5'-phosphate from D-erythrose 4-phosphate
Step 4 of 5: 4-hydroxythreonine-4-phosphate dehydrogenase (EC 1.1.1.262). Genes: pdxA (GGR43_002148, A0A7W6BGC4)
  4-(phosphooxy)-L-threonine + NAD(+) = 3-amino-2-oxopropyl phosphate + CO2 + NADH [RHEA:32275]
Step 5 of 5: pyridoxine 5'-phosphate synthase (EC 2.6.99.2). Genes: pdxJ (GGR43_001942, A0A7W6BFV6)
  3-amino-2-oxopropyl phosphate + 1-deoxy-D-xylulose 5-phosphate = pyridoxine 5'-phosphate + phosphate + 2 H2O + H(+) [RHEA:15265]

Pathway: pyridoxine 5'-phosphate biosynthesis (cofactor biosynthesis) in Sphingobium jiangsuense.
